DTDP-L-rhamnose biosynthesis in Zeaxanthinibacter enoshimensis

Class: Carbohydrate biosynthesis. Proteins placed by automatic annotation (unreviewed entries).

Member: dTDP-4-dehydrorhamnose 3,5-epimerase (EC 5.1.3.13). Genes: CLV82_0620 (A0A4R6TR48)
  dTDP-4-dehydro-6-deoxy-alpha-D-glucose = dTDP-4-dehydro-beta-L-rhamnose [RHEA:16969]
Member: dTDP-4-dehydrorhamnose reductase (EC 1.1.1.133). Genes: CLV82_1734 (A0A4R6TN49), CLV82_0619 (A0A4R6TQP9)
  dTDP-beta-L-rhamnose + NADP(+) = dTDP-4-dehydro-beta-L-rhamnose + NADPH + H(+) [RHEA:21796]
